Organism: Morganella morganii subsp. morganii KT. Proteins placed by automatic annotation (unreviewed entries).

Sub-pathway: pyridoxal 5'-phosphate from pyridoxal
Step 1 of 1: pyridoxal kinase (EC 2.7.1.35). Genes: pdxY (MU9_2382, J7SL59)
  pyridoxal + ATP = pyridoxal 5'-phosphate + ADP + H(+) [RHEA:10224]

Sub-pathway: pyridoxal 5'-phosphate from pyridoxine 5'-phosphate
Step 1 of 1: pyridoxal 5'-phosphate synthase (EC 1.4.3.5). Genes: pdxH (MU9_2384, J7TG34)
  pyridoxine 5'-phosphate + O2 = pyridoxal 5'-phosphate + H2O2 [RHEA:15149]
  pyridoxamine 5'-phosphate + O2 + H2O = pyridoxal 5'-phosphate + H2O2 + NH4(+) [RHEA:15817]

Pathway: pyridoxal 5'-phosphate salvage (cofactor metabolism) in Morganella morganii subsp. morganii KT.
